Pathway: Cornified envelope formation - Colobus angolensis palliatus (Angola colobus)
KEGG pathway cang04382
Organism: Colobus angolensis palliatus (Angola colobus) (Eukaryotes > Animals > Mammals > Primates)
Derived from the reference map by orthology, which does not show that the pathway is active here.
Class: Organismal Systems > Development and regeneration

Interactions and regulation (reference wiring, genes placed by orthology):
Key: -> activation, -| inhibition, => induced expression, =| repressed expression, --- binding, -+- dissociation, ..> indirect effect, -/- lost interaction, ... state change.
Ultra-long-chain omega-hydroxy fatty acid --- the complex of KRT6A/KRT5 + DSG1 group (DSG1, DSG2, DSG3, DSG4)

Genes:
SPTLC1 (105515999): serine palmitoyltransferase 1 [K00654; EC 2.3.1.50]
SPTLC3 (105516609): serine palmitoyltransferase 3 [K00654; EC 2.3.1.50]
SPTLC2 (105517106): serine palmitoyltransferase 2 [K00654; EC 2.3.1.50]
UGCG (105511588): ceramide glucosyltransferase [K00720; EC 2.4.1.80]
GBA1 (105502032): glucosylceramidase isoform X1 [K01201; EC 3.2.1.45]
FURIN (105516181): furin [K01349; EC 3.4.21.75]
CAPN1 (105512339): calpain-1 catalytic subunit [K01367; EC 3.4.22.52]
BLMH (105510867): bleomycin hydrolase isoform X1 [K01372; EC 3.4.22.40]
PADI6 (105506035): protein-arginine deiminase type-6 [K01481; EC 3.5.3.15]
PADI3 (105506036): protein-arginine deiminase type-3 [K01481; EC 3.5.3.15]
PADI1 (105506037): protein-arginine deiminase type-1 [K01481; EC 3.5.3.15]
PADI2 (105506038): protein-arginine deiminase type-2 isoform X1 [K01481; EC 3.5.3.15]
HAL (105506176): histidine ammonia-lyase isoform X1 [K01745; EC 4.3.1.3]
PPP2R1B (105501007): serine/threonine-protein phosphatase 2A 65 kDa regulatory subunit A beta isoform isoform X1 [K03456]
PPP2R1A (105514683): serine/threonine-protein phosphatase 2A 65 kDa regulatory subunit A alpha isoform [K03456]
PPP2R2B (105504188): serine/threonine-protein phosphatase 2A 55 kDa regulatory subunit B beta isoform isoform X1 [K04354]
PPP2R2C (105507054): protein phosphatase 2, regulatory subunit B, gamma isoform X1 [K04354]
PPP2R2D (105511770): serine/threonine-protein phosphatase 2A 55 kDa regulatory subunit B delta isoform [K04354]
PPP2R2A (105526564): serine/threonine-protein phosphatase 2A 55 kDa regulatory subunit B alpha isoform [K04354]
PPP2CB (105513620): serine/threonine-protein phosphatase 2A catalytic subunit beta isoform [K04382; EC 3.1.3.16]
PPP2CA (105518213): serine/threonine-protein phosphatase 2A catalytic subunit alpha isoform isoform X1 [K04382; EC 3.1.3.16]
CASP14 (105519761): caspase-14 [K04401; EC 3.4.22.-]
KDSR (105520041): 3-ketodihydrosphingosine reductase [K04708; EC 1.1.1.102]
TGM1 (105503722): protein-glutamine gamma-glutamyltransferase K [K05619; EC 2.3.2.13]
TGM3 (105512770): protein-glutamine gamma-glutamyltransferase E [K05620; EC 2.3.2.13]
TGM5 (105511078): protein-glutamine gamma-glutamyltransferase 5 isoform X1 [K05622; EC 2.3.2.13]
ABCA12 (105504789): ATP-binding cassette, subfamily A (ABC1), member 12 [K05646]
TJP1 (105516908): tight junction protein 1 [K05701]
CLDN8 (105500794): claudin [K06087]
CLDN17 (105500795): claudin [K06087]
CLDN25 (105501044): claudin [K06087]
CLDN3 (105503606): claudin [K06087]
CLDN4 (105503614): claudin [K06087]
CLDN10 (105505840): claudin [K06087]
CLDN23 (105512370): claudin [K06087]
CLDN19 (105513997): claudin [K06087]
CLDN11 (105516718): claudin [K06087]
CLDN14 (105517483): claudin [K06087]
CLDN6 (105517626): claudin [K06087]
CLDN9 (105517627): claudin [K06087]
CLDN34 (105518064): claudin [K06087]
CLDN20 (105519408): claudin [K06087]
CLDN12 (105521867): claudin [K06087]
CLDN18 (105523348): claudin [K06087]
CLDN7 (105523595): claudin [K06087]
CLDN5 (105523723): claudin [K06087]
CLDN2 (105523744): claudin [K06087]
CLDN24 (105524354): claudin [K06087]
CLDN22 (105524357): claudin [K06087]
CLDN15 (105524676): claudin [K06087]
CLDN1 (105525836): claudin [K06087]
CLDN16 (105525837): claudin [K06087]
OCLN (105524161): occludin [K06088]
COL4A2 (105505899): collagen alpha-2(IV) chain [K06237]
COL4A1 (105505963): collagen alpha-1(IV) chain [K06237]
COL4A5 (105518615): collagen alpha-5(IV) chain isoform X1 [K06237]
COL4A4 (105518868): collagen alpha-4(IV) chain [K06237]
COL4A3 (105518869): collagen alpha-3(IV) chain [K06237]
COL4A6 (105523763): collagen alpha-6(IV) chain [K06237]
LAMA5 (105506417): LOW QUALITY PROTEIN: laminin subunit alpha-5 [K06240]
LAMA3 (105509784): laminin subunit alpha-3 isoform X1 [K06240]
LAMB3 (105508979): laminin subunit beta-3 [K06244]
LAMC2 (105501365): laminin subunit gamma-2 [K06246]
ITGA6 (105514539): integrin alpha-6 [K06485]
ITGB4 (105515230): integrin beta-4 isoform X1 [K06525]
DSG1 (105505441): desmoglein 1 [K07596]
DSG2 (105505460): desmoglein 2 [K07597]
DSG3 (105505442): desmoglein 3 [K07598]
DSG4 (105505459): desmoglein 4 [K07599]
DSC1 (105505440): desmocollin 1 [K07600]
COL17A1 (105522820): collagen type XVII alpha [K07603]
KRT13 (105503035): type I keratin, acidic [K07604]
KRT15 (105503036): type I keratin, acidic [K07604]
105503038: type I keratin, acidic [K07604]
KRT16 (105503039): type I keratin, acidic [K07604]
105503040: type I keratin, acidic [K07604]
KRT36 (105503041): type I keratin, acidic [K07604]
KRT35 (105503042): type I keratin, acidic [K07604]
KRT32 (105503044): type I keratin, acidic [K07604]
KRT38 (105503045): type I keratin, acidic [K07604]
KRT37 (105503046): type I keratin, acidic [K07604]
105503047: type I keratin, acidic [K07604]
KRT34 (105503049): type I keratin, acidic [K07604]
KRT31 (105503050): type I keratin, acidic [K07604]
105503051: type I keratin, acidic [K07604]
105503052: type I keratin, acidic [K07604]
KRT39 (105503077): type I keratin, acidic [K07604]
KRT20 (105503078): type I keratin, acidic [K07604]
KRT12 (105503079): type I keratin, acidic [K07604]
KRT10 (105503081): type I keratin, acidic [K07604]
KRT28 (105503083): type I keratin, acidic [K07604]
KRT27 (105503084): type I keratin, acidic [K07604]
KRT26 (105503085): type I keratin, acidic [K07604]
KRT25 (105503086): type I keratin, acidic [K07604]
KRT24 (105503088): type I keratin, acidic [K07604]
105503151: type I keratin, acidic [K07604]
KRT9 (105503152): type I keratin, acidic [K07604]
KRT40 (105503157): type I keratin, acidic [K07604]
KRT23 (105503159): type I keratin, acidic [K07604]
KRT18 (105503676): type I keratin, acidic [K07604]
105507346: type I keratin, acidic [K07604]
KRT19 (105515415): type I keratin, acidic [K07604]
KRT6A (105503604): keratin, type II cytoskeletal 6A [K07605]
KRT5 (105503605): keratin, type II cytoskeletal 5 isoform X1 [K07605]
ALOX12B (105523639): arachidonate 12-lipoxygenase (R-type) [K08021; EC 1.13.11.-]
PRSS8 (105505705): prostasin isoform X1 [K08664; EC 3.4.21.-]
ST14 (105506542): suppressor of tumorigenicity 14 protein [K08670; EC 3.4.21.109]
PCSK6 (105523329): proprotein convertase subtilisin/kexin type 6 [K08672; EC 3.4.21.-]
EPHX2 (105513660): bifunctional epoxide hydrolase 2 [K08726; EC 3.3.2.10, 3.1.3.76]
SLC27A1 (105500323): solute carrier family 27 (fatty acid transporter), member 1/4 [K08745; EC 6.2.1.-]
SLC27A4 (105504051): solute carrier family 27 (fatty acid transporter), member 1/4 [K08745; EC 6.2.1.-]
JUP (105503031): junction plakoglobin [K10056]
ELOVL1 (105514215): elongation of very long chain fatty acids protein 1 isoform X1 [K10247; EC 2.3.1.199]
ELOVL4 (105517657): elongation of very long chain fatty acids protein 4 [K10249; EC 2.3.1.199]
DSP (105526802): desmoplakin [K10381]
DST (105524789): dystonin [K10382]
EVPL (105516255): envoplakin [K10383]
105508943: filaggrin [K10384]
PPL (105525693): periplakin [K10386]
PKP1 (105504322): plakophilin 1 [K10387]
PLEC (105509105): plectin [K10388]
PPP2R3C (105500869): serine/threonine-protein phosphatase 2A regulatory subunit B'' subunit gamma [K11583]
PPP2R3B (105513130): serine/threonine-protein phosphatase 2A regulatory subunit B'' subunit beta [K11583]
PPP2R3A (105523363): serine/threonine-protein phosphatase 2A regulatory subunit B'' subunit alpha isoform X1 [K11583]
PPP2R5A (105509327): LOW QUALITY PROTEIN: serine/threonine-protein phosphatase 2A 56 kDa regulatory subunit alpha isoform [K11584]
PPP2R5B (105512191): serine/threonine-protein phosphatase 2A 56 kDa regulatory subunit beta isoform [K11584]
PPP2R5C (105518448): serine/threonine-protein phosphatase 2A 56 kDa regulatory subunit gamma isoform isoform X1 [K11584]
PPP2R5D (105524923): serine/threonine-protein phosphatase 2A 56 kDa regulatory subunit delta isoform isoform X1 [K11584]
PPP2R5E (105526061): LOW QUALITY PROTEIN: serine/threonine-protein phosphatase 2A 56 kDa regulatory subunit epsilon isoform [K11584]
PKP2 (105521117): plakophilin 2 [K12642]
ABHD5 (105519300): 1-acylglycerol-3-phosphate O-acyltransferase ABHD5 [K13699; EC 2.3.1.51]
COL7A1 (105509732): collagen type VII alpha [K16628]
PNPLA1 (105514172): patatin-like phospholipase domain-containing protein 1 isoform X1 [K16813; EC 2.3.1.296]
GBA2 (105517774): non-lysosomal glucosylceramidase isoform X1 [K17108; EC 3.2.1.45]
S100A10 (105508887): protein S100-A10 [K17274]
105519769: LOW QUALITY PROTEIN: cytochrome P450 4F22 [K17731; EC 1.14.14.177]
TCHH (105508939): trichohyalin [K18626]
ALOXE3 (105523640): LOW QUALITY PROTEIN: hydroperoxide isomerase ALOXE3 [K18684; EC 4.2.1.152, 5.4.4.7]
105501966: protein S100-A7 [K21126]
S100A8 (105501965): protein S100-A8 [K21127]
S100A9 (105501964): protein S100-A9 [K21128]
EPHX3 (105519765): epoxide hydrolase 3 [K22368; EC 3.3.2.10]
CDSN (105513940): corneodesmosin [K23457]
S100A1 (105501974): protein S100-A1 [K23758]
S100A2 (105501971): protein S100-A2 [K23759]
105501970: protein S100-A4 [K23761]
S100A5 (105501969): protein S100-A5 [K23762]
S100A6 (105501967): protein S100-A6 [K23764]
S100A13 (105501975): protein S100-A11/13 [K23765]
S100A11 (105508889): protein S100-A11/13 [K23765]
105523206: protein S100-A11/13 [K23765]
S100A12 (105502112): protein S100-A12 [K23766]
S100A16 (105501977): protein S100-A16 [K23768]
TCHHL1 (105508890): trichohyalin-like protein 1 [K23769]
SDR9C7 (105500530): short-chain dehydrogenase/reductase family 9C member 7 [K24425; EC 1.1.1.-]
ASPRV1 (105514095): retroviral-like aspartic protease 1 [K24552; EC 3.4.23.-]
CERS3 (105522836): ceramide synthase 3 [K24622; EC 2.3.1.297, 2.3.1.298]
IVL (105508913): involucrin [K28330]
105508917: cornifin-like [K28331]
105508922: small proline-rich protein 2B [K28331]
105508944: small proline-rich protein 3-like [K28331]
105508906: late cornified envelope protein 1C [K28332]
KAZN (105510241): kazrin [K28344]
PKP3 (105503273): plakophilin 3 [K28841]
